Alcoholic liver disease - Equus caballus (horse)
KEGG pathway ecb04936
Organism: Equus caballus (horse) (Eukaryotes > Animals > Mammals > Perissodactyla)
Derived from the reference map by orthology, which does not show that the pathway is active here.
Class: Human Diseases > Endocrine and metabolic disease

Alcoholic liver disease (ALD) refers to the damages to the liver and its functions due to alcohol overconsumption. It ranges from simple steatosis to steatohepatitis, cirrhosis, and even hepatocellular carcinoma. Alcohol consumption promotes liver inflammation by increasing the translocation of gut-derived endotoxins to the portal circulation and activating Kupffer cells to produce TNF-alpha through the LPS/Toll like receptor (TLR) 4 pathways. TNF-alpha induces hepatocellular damage. When alcohol intake is chronic and heavy, steatosis is caused via generation of acetaldehyde, reactive oxygen species (ROS) and ER stress. ROS inhibits key hepatic transcriptional regulators such as AMP-activated kinase (AMPK) and peroxisome proliferator-activated receptor alpha (PPAR-alpha), which are responsible for fatty acid oxidation and export via ACC and CPT-1. The blockade of AMPK also leads to overexpression of SREBP-1, resulting in an increase of de novo lipogenesis. Moreover, excessive intracellular ROS production induced by ethanol and its metabolite have a critical role in ethanol-induced apoptosis, which may be the critical process in the exacerbation of ALD. It is inferred that the apoptotic signal derived from ROS that was produced by NOX, is mainly transduced through the JNK and p38 MAPK pathways.

[Interactions and regulation (reference wiring, genes placed by orthology)]
C2 activates LOC100060505/LOC100060539.
LOC100060505/LOC100060539 activates C3AR1.
C3AR1 indirectly activates NFKB1/RELA.
NFKB1/RELA has lost its interaction with NFKBIA.
NFKB1/RELA induces expression of TNF, IL1B/LOC111768185, IL6, IL12A/IL12B and CXCL8.
100059239 [C4] activates LOC100060505/LOC100060539.
C5 activates C5AR1.
C5AR1 indirectly activates NFKB1/RELA.
CD14/111767791 [CD14]/111772122 [CD14] activates TLR4/111771935 [TLR4].
TLR4/111771935 [TLR4] activates the complex of MYD88 + TIRAP.
Ethanol activates C1QA/C1QB/C1QC.
Ethanol indirectly activates IL17A.
IL17A activates the complex of IL17RA + IL17RC.
The complex of IL17RA + IL17RC indirectly activates NFKBIA.
The complex of LY96 + TLR4/111771935 [TLR4] activates TICAM1.
TICAM1 activates the complex of TRAF3 + TRAF6.
MYD88 activates the complex of IRAK1 + IRAK4.
The complex of IRAK1 + IRAK4 activates TRAF6.
TRAF6 activates the complex of MAP3K7 + TAB1 + TAB2.
The complex of MAP3K7 + TAB1 + TAB2 activates CHUK/IKBKB/IKBKG by phosphorylation.
CHUK/IKBKB/IKBKG phosphorylates NFKBIA.
TRAF3 activates the complex of TBK1 + IKBKE.
The complex of TBK1 + IKBKE activates IRF3 by phosphorylation.
IRF3 induces expression of IFNA1 group (IFNA1, IFND1, IFND2, IFN-ALPHA2, LOC100052921, LOC100053110, LOC100053210, LOC100064468, LOC100064551, LOC100064612, LOC100629885, LOC100629951) and IFNB1/LOC100052658/LOC100147174.
NFKB1/RELA induces expression of CXCL1/CXCL2/MIP-2BETA.
FASLG activates FAS.
FAS activates FADD.
FADD activates CASP8.
CASP8 activates CASP3.
TNF activates TNFRSF1A.
TNFRSF1A activates the complex of FADD + TRADD and the complex of RIPK1 + TRADD.
TNFRSF1A indirectly activates SREBF1.
The complex of FADD + TRADD activates CASP8.
The complex of RIPK1 + TRADD activates the complex of MAP3K7 + TAB3 + TAB2.
The complex of MAP3K7 + TAB3 + TAB2 activates CHUK/IKBKB/IKBKG by phosphorylation.
SREBF1 indirectly activates SREBF1.
SREBF1 induces expression of FASN, ACACA, SCD/SCD5 and LPIN2/LPIN3/LPIN1.
LPIN2/LPIN3/LPIN1 activates the complex of PPARA + PPARGC1A.
LPIN2/LPIN3/LPIN1 inhibits SREBF1.
The complex of PPARA + PPARGC1A induces expression of CPT1A, ACADVL, ACADM, ACOX1/ACOX3 and FABP1.
ADIPOQ activates ADIPOR2/ADIPOR1.
ADIPOR2/ADIPOR1 indirectly activates Calcium cation.
Calcium cation activates CAMKK2.
CAMKK2 activates PRKAA1 group (PRKAA1, PRKAA2, PRKAB1, PRKAB2, PRKAG1, PRKAG2, PRKAG3) by phosphorylation.
PRKAA1 group activates PPARGC1A and MLYCD by phosphorylation.
PRKAA1 group inhibits ACACB and ACACA by phosphorylation.
PRKAA1 group activates NAD+.
PRKAA1 group indirectly inhibits SREBF1.
NAD+ activates SIRT1.
Ethanol indirectly activates MIR217.
Ethanol indirectly inhibits ADIPOR2/ADIPOR1 and PRKAA1 group.
Ethanol activates NOX4.
MIR217 indirectly inhibits SIRT1 and TRA2B/TRA2A.
TRA2B/TRA2A activates LPIN2/LPIN3/LPIN1.
NOX4 activates Reactive oxygen species.
Reactive oxygen species inhibits AKT3/AKT1/AKT2.
Reactive oxygen species activates MAP3K5, MAP2K3/MAP2K6 and MAP3K14.
MAP3K5 activates MAP2K4/MAP2K7.
MAP2K4/MAP2K7 activates MAPK8/MAPK10/MAPK9 by phosphorylation.
AKT3/AKT1/AKT2 activates CTNNB1 by phosphorylation.
AKT3/AKT1/AKT2 inhibits GSK3B by phosphorylation.
GSK3B inhibits CTNNB1 by phosphorylation.
CTNNB1 activates TCF7 group (TCF7, TCF7L1, TCF7L2, LEF1).
TCF7 group induces expression of CCND1.
MAP2K3/MAP2K6 activates MAPK12 group (MAPK12, MAPK11, MAPK14, MAPK13).
MAP3K14 activates CHUK/IKBKB/IKBKG.
NFKBIA has lost its interaction with RELA/NFKB1.
Acetaldehyde indirectly inhibits PRKAA1 group.
Malonyl-CoA inhibits CPT1A/CPT1B/CPT1C.
Reactive oxygen species indirectly inhibits PRKAA1 group.

[Genes]
ADH5 (111772846): alcohol dehydrogenase class-3 [K00121; EC 1.1.1.284, 1.1.1.1]
ALDH1B1 (100055111): LOW QUALITY PROTEIN: aldehyde dehydrogenase X, mitochondrial [K00128; EC 1.2.1.3]
ALDH16A1 (100055479): aldehyde dehydrogenase family 16 member A1 isoform X1 [K00128; EC 1.2.1.3]
ALDH2 (100057622): aldehyde dehydrogenase, mitochondrial [K00128; EC 1.2.1.3]
ALDH3A2 (100073165): fatty aldehyde dehydrogenase isoform X1 [K00128; EC 1.2.1.3]
ALDH9A1 (100060577): 4-trimethylaminobutyraldehyde dehydrogenase isoform X1 [K00149; EC 1.2.1.47, 1.2.1.3]
ACOX1 (100051466): peroxisomal acyl-coenzyme A oxidase 1 isoform X1 [K00232; EC 1.3.3.6]
ACOX3 (100056690): peroxisomal acyl-coenzyme A oxidase 3 isoform X1 [K00232; EC 1.3.3.6]
ACADM (100067343): medium-chain specific acyl-CoA dehydrogenase, mitochondrial isoform X2 [K00249; EC 1.3.8.7]
SCD (100060485): acyl-CoA desaturase [K00507; EC 1.14.19.1]
SCD5 (100060968): stearoyl-CoA desaturase 5 [K00507; EC 1.14.19.1]
FASN (100057311): fatty acid synthase isoform X4 [K00665; EC 2.3.1.85]
C2 (100059162): complement C2 [K01332; EC 3.4.21.43]
MLYCD (100070049): malonyl-CoA decarboxylase, mitochondrial [K01578; EC 4.1.1.9]
ACACB (100066740): acetyl-CoA carboxylase 2 isoform X1 [K01946; EC 6.4.1.2, 6.3.4.14, 2.1.3.15]
CTNNB1 (100055241): catenin beta-1 [K02105]
CASP3 (100034083): caspase-3 [K02187; EC 3.4.22.56]
FADD (100061802): FAS-associated death domain protein [K02373]
NFKB1 (100067894): nuclear factor NF-kappa-B p105 subunit isoform X4 [K02580]
TCF7 (100072786): transcription factor 7 isoform X1 [K02620]
RIPK1 (100058015): receptor-interacting serine/threonine-protein kinase 1 isoform X1 [K02861; EC 2.7.11.1]
GSK3B (100061033): glycogen synthase kinase-3 beta isoform X6 [K03083; EC 2.7.11.26]
TNF (100033834): tumor necrosis factor [K03156]
TNFRSF1A (100059548): tumor necrosis factor receptor superfamily member 1A [K03158]
TRADD (100065824): tumor necrosis factor receptor type 1-associated DEATH domain protein isoform X1 [K03171]
TRAF3 (100055110): TNF receptor-associated factor 3 [K03174]
TRAF6 (100052296): TNF receptor-associated factor 6 [K03175; EC 2.3.2.27]
C1QA (100058097): complement C1q subcomponent subunit A [K03986]
C1QB (100071667): complement C1q subcomponent subunit B [K03987]
C1QC (100058056): complement C1q subcomponent subunit C [K03988]
100059239: complement C4-A [K03989]
LOC100060505 (100060505): complement C3-like [K03990]
LOC100060539 (100060539): complement C3 [K03990]
C5 (100067655): complement C5 [K03994]
C3AR1 (100053275): C3a anaphylatoxin chemotactic receptor [K04009]
C5AR1 (100065997): C5a anaphylatoxin chemotactic receptor 1 isoform X2 [K04010]
FASLG (100052326): tumor necrosis factor ligand superfamily member 6 [K04389]
FAS (100071639): tumor necrosis factor receptor superfamily member 6 isoform X1 [K04390]
CD14 (100630219): monocyte differentiation antigen CD14 precursor [K04391]
111767791: monocyte differentiation antigen CD14-like [K04391]
111772122: monocyte differentiation antigen CD14-like [K04391]
CASP8 (100066502): caspase-8 [K04398; EC 3.4.22.61]
TAB1 (100070300): TGF-beta-activated kinase 1 and MAP3K7-binding protein 1 isoform X1 [K04403]
TAB2 (100060433): TGF-beta-activated kinase 1 and MAP3K7-binding protein 2 isoform X1 [K04404]
MAP3K5 (100073186): mitogen-activated protein kinase kinase kinase 5 isoform X1 [K04426; EC 2.7.11.25]
MAP3K7 (100065841): mitogen-activated protein kinase kinase kinase 7 isoform X2 [K04427; EC 2.7.11.25]
MAP2K4 (100073094): dual specificity mitogen-activated protein kinase kinase 4 isoform X1 [K04430; EC 2.7.12.2]
MAP2K7 (100147230): dual specificity mitogen-activated protein kinase kinase 7 isoform X1 [K04431; EC 2.7.12.2]
MAP2K3 (100053481): dual specificity mitogen-activated protein kinase kinase 3 [K04432; EC 2.7.12.2]
MAP2K6 (100053056): dual specificity mitogen-activated protein kinase kinase 6 isoform X1 [K04433; EC 2.7.12.2]
MAPK8 (100051798): mitogen-activated protein kinase 8 isoform X1 [K04440; EC 2.7.11.24]
MAPK10 (100052608): mitogen-activated protein kinase 10 isoform X1 [K04440; EC 2.7.11.24]
MAPK9 (100057961): mitogen-activated protein kinase 9 isoform X1 [K04440; EC 2.7.11.24]
MAPK12 (100056239): mitogen-activated protein kinase 12 [K04441; EC 2.7.11.24]
MAPK11 (100056278): mitogen-activated protein kinase 11 isoform X1 [K04441; EC 2.7.11.24]
MAPK14 (100063532): mitogen-activated protein kinase 14 isoform X1 [K04441; EC 2.7.11.24]
MAPK13 (106782258): mitogen-activated protein kinase 13 [K04441; EC 2.7.11.24]
AKT3 (100054961): RAC-gamma serine/threonine-protein kinase isoform X1 [K04456; EC 2.7.11.1]
AKT1 (100061130): RAC-alpha serine/threonine-protein kinase isoform X1 [K04456; EC 2.7.11.1]
AKT2 (100064671): RAC-beta serine/threonine-protein kinase [K04456; EC 2.7.11.1]
MAP3K14 (100050140): mitogen-activated protein kinase kinase kinase 14 [K04466; EC 2.7.11.25]
CHUK (100070393): inhibitor of nuclear factor kappa-B kinase subunit alpha isoform X1 [K04467; EC 2.7.11.10]
TCF7L1 (100067427): transcription factor 7-like 1 [K04490]
TCF7L2 (100059146): transcription factor 7-like 2 isoform X1 [K04491]
LEF1 (100072938): lymphoid enhancer-binding factor 1 isoform X6 [K04492]
CCND1 (102149114): G1/S-specific cyclin-D1 [K04503]
IL1B (100034237): interleukin-1 beta [K04519]
IL1B (100052414): interleukin-1 beta [K04519]
LOC111768185 (111768185): interleukin-1 beta-like [K04519]
MYD88 (100053940): myeloid differentiation primary response protein MyD88 [K04729]
IRAK1 (100059262): interleukin-1 receptor-associated kinase 1 isoform X1 [K04730; EC 2.7.11.1]
IRAK4 (100054848): interleukin-1 receptor-associated kinase 4 isoform X1 [K04733; EC 2.7.11.1]
NFKBIA (100058000): NF-kappa-B inhibitor alpha [K04734]
RELA (100057483): transcription factor p65 [K04735]
IL17RA (100055511): interleukin-17 receptor A isoform X1 [K05164]
IL17RC (100058271): interleukin-17 receptor C isoform X1 [K05166]
LBP (100070103): lipopolysaccharide-binding protein [K05399]
100070140: lipopolysaccharide-binding protein-like [K05399]
LY96 (100034040): lymphocyte antigen 96 precursor [K05400]
TIRAP (100064503): toll/interleukin-1 receptor domain-containing adapter protein [K05403]
IL6 (100034196): interleukin-6 precursor [K05405]
IL12A (100034215): interleukin-12 subunit alpha [K05406]
TBK1 (100051650): serine/threonine-protein kinase TBK1 [K05410; EC 2.7.11.10]
IRF3 (100055868): interferon regulatory factor 3 isoform X2 [K05411]
IFN-ALPHA2 (100052818): interferon alpha-2 precursor [K05414]
LOC100052921 (100052921): interferon alpha-4 precursor [K05414]
IFNA1 (100053022): interferon alpha-1 precursor [K05414]
LOC100053110 (100053110): interferon alpha-4 [K05414]
LOC100053210 (100053210): interferon alpha-2-like [K05414]
LOC100064468 (100064468): interferon alpha-2-like [K05414]
LOC100064551 (100064551): interferon alpha-2-like [K05414]
LOC100064612 (100064612): interferon alpha-2-like [K05414]
IFND1 (100064731): interferon delta 1 precursor [K05414]
IFND2 (100064975): interferon-delta 2 precursor [K05414]
LOC100629885 (100629885): interferon alpha-2-like [K05414]
LOC100629951 (100629951): interferon alpha-1 [K05414]
IFNB1 (100052545): interferon beta precursor [K05415]
LOC100052658 (100052658): interferon beta-like [K05415]
LOC100147174 (100147174): interferon beta [K05415]
IL12B (100034222): interleukin-12 subunit beta precursor [K05425]
IL17A (100034142): interleukin-17A precursor [K05489]
CXCL1 (100034121): chemokine (C-X-C motif) ligand 1 (melanoma growth stimulating activity, alpha) precursor [K05505]
MIP-2BETA (100056258): uncharacterized protein LOC100056258 precursor [K05505]
CXCL2 (100233237): C-X-C motif chemokine 2 precursor [K05505]
TICAM1 (100062414): TIR domain-containing adapter molecule 1 [K05842]
SREBF1 (100052283): sterol regulatory element-binding protein 1 isoform X1 [K07197]
PRKAA1 (100009710): 5'-AMP-activated protein kinase catalytic subunit alpha-1 [K07198; EC 2.7.11.31]
PRKAA2 (100034159): 5'-AMP-activated protein kinase catalytic subunit alpha-2 [K07198; EC 2.7.11.31]
PRKAB1 (100034094): 5'-AMP-activated protein kinase subunit beta-1 [K07199]
PRKAB2 (100034095): 5'-AMP-activated protein kinase subunit beta-2 [K07199]
PRKAG1 (100034096): 5'-AMP-activated protein kinase subunit gamma-1 [K07200]
PRKAG2 (100034098): 5'-AMP-activated protein kinase subunit gamma-2 [K07200]
PRKAG3 (100034099): 5'-AMP-activated protein kinase subunit gamma-3 [K07200]
FOXO1 (100050481): forkhead box protein O1 [K07201]
PPARGC1A (100055716): peroxisome proliferator-activated receptor gamma coactivator 1-alpha isoform X3 [K07202]
IKBKB (100050167): inhibitor of nuclear factor kappa-B kinase subunit beta isoform X1 [K07209; EC 2.7.11.10]
IKBKG (100058432): NF-kappa-B essential modulator [K07210]
IKBKE (100055384): inhibitor of nuclear factor kappa-B kinase subunit epsilon isoform X4 [K07211; EC 2.7.11.10]
PPARA (100049840): peroxisome proliferator-activated receptor alpha [K07294]
ADIPOQ (100059500): adiponectin [K07296]
ADIPOR2 (100050051): adiponectin receptor protein 2 [K07297]
ADIPOR1 (100052436): adiponectin receptor protein 1 [K07297]
CAMKK2 (100058510): calcium/calmodulin-dependent protein kinase kinase 2 isoform X1 [K07359; EC 2.7.11.17]
CYP2E1 (100066422): cytochrome P450 2E1 [K07415; EC 1.14.14.-]
FABP1 (100052746): fatty acid-binding protein, liver [K08750]
CPT1A (100009716): carnitine O-palmitoyltransferase 1, liver isoform [K08765; EC 2.3.1.21]
FOXO3 (100066558): forkhead box protein O3 [K09408]
ACADVL (100061583): very long-chain specific acyl-CoA dehydrogenase, mitochondrial isoform X6 [K09479; EC 1.3.8.9]
CXCL8 (100037400): interleukin-8 precursor [K10030]
TLR4 (100066890): toll-like receptor 4 precursor [K10160]
111771935: toll-like receptor 4 [K10160]
ACACA (100071472): acetyl-CoA carboxylase 1 isoform X1 [K11262; EC 6.4.1.2, 6.3.4.14, 2.1.3.15]
SIRT1 (100072571): NAD-dependent protein deacetylase sirtuin-1 isoform X2 [K11411; EC 2.3.1.286]
TAB3 (100051087): TGF-beta-activated kinase 1 and MAP3K7-binding protein 3 isoform X1 [K12793]
TRA2B (100067887): transformer-2 protein [K12897]
TRA2A (100068009): transformer-2 protein [K12897]
ADH1S (100034175): alcohol dehydrogenase S chain [K13951; EC 1.1.1.1]
ADH1E (100034242): alcohol dehydrogenase E chain [K13951; EC 1.1.1.1]
111772843: alcohol dehydrogenase 6-like isoform X1 [K13952; EC 1.1.1.1]
111772844: alcohol dehydrogenase 6-like isoform X1 [K13952; EC 1.1.1.1]
ADH4B (111772842): alcohol dehydrogenase 4-like [K13980; EC 1.1.1.1]
ADH4A (111772845): alcohol dehydrogenase 4-like [K13980; EC 1.1.1.1]
ALDH7A1 (100063766): alpha-aminoadipic semialdehyde dehydrogenase isoform X1 [K14085; EC 1.2.1.31, 1.2.1.8, 1.2.1.3]
LPIN2 (100051300): phosphatidate phosphatase LPIN2 isoform X1 [K15728; EC 3.1.3.4]
LPIN3 (100055753): phosphatidate phosphatase LPIN3 isoform X1 [K15728; EC 3.1.3.4]
LPIN1 (100072273): phosphatidate phosphatase LPIN1 isoform X5 [K15728; EC 3.1.3.4]
MIR217 (100314981): eca-miR-217 [K17125]
CPT1B (100055438): carnitine O-palmitoyltransferase 1, muscle isoform isoform X1 [K19523; EC 2.3.1.21]
CPT1C (100056027): carnitine O-palmitoyltransferase 1, brain isoform isoform X1 [K19524; EC 2.3.1.21]
NOX4 (100050321): NADPH oxidase 4 isoform X1 [K21423; EC 1.6.3.-]
